# Protein modification > glycosylation > N-linked glycosylation > dolichol-phosphate-linked oligosaccharide precursor assembly > flippase (RFT1)

Organism: Zea mays
Source: MapMan bin assignment (PLAZA 5.0)

Genes assigned to this bin (1):
- LOC100382966 (lipid transporters)

Identifier: 18.1.1.4.12
Parent bin: Protein modification > glycosylation > N-linked glycosylation > dolichol-phosphate-linked oligosaccharide precursor assembly
